Organism: Acer truncatum
Source: MapMan bin assignment (PLAZA 5.0)

Genes assigned to this bin (3):
- Atru.chr5.3151
- Atru.chr5.3165
- Atru.chr3.3978

MapMan bin: Protein homeostasis > ubiquitin-proteasome system > membrane-associated protein degradation > CDC48-NPL4-UFD1 chaperone complex > component UFD1
Identifier: 19.2.4.1.2
Parent bin: Protein homeostasis > ubiquitin-proteasome system > membrane-associated protein degradation > CDC48-NPL4-UFD1 chaperone complex
